Organism: Elaeis guineensis
Source: MapMan bin assignment (PLAZA 5.0)

Genes assigned to this bin (4):
p5.00_sc00058_p0078, p5.00_sc00097_p0012, p5.00_sc00084_p0036, p5.00_sc00399_p0002

MapMan bin: Cell wall organisation > cutin and suberin > cuticular lipid formation > fatty acyl omega-hydroxylase (CYP86A)
Identifier: 21.9.1.1
Parent bin: Cell wall organisation > cutin and suberin > cuticular lipid formation
